# Homologous recombination - Candidatus Steffania adelgidicola
KEGG pathway sade03440
Organism: Candidatus Steffania adelgidicola (Prokaryotes > Bacteria > other Gammaproteobacteria > Steffania)
Derived from the reference map by orthology, which does not show that the pathway is active here.
Only part of this genome's gene assignments is listed here.
Class: Genetic Information Processing > Replication and repair

Homologous recombination (HR) is essential for the accurate repair of DNA double-strand breaks (DSBs), potentially lethal lesions. HR takes place in the late S-G2 phase of the cell cycle and involves the generation of a single-stranded region of DNA, followed by strand invasion, formation of a Holliday junction, DNA synthesis using the intact strand as a template, branch migration and resolution. It is investigated that RecA/Rad51 family proteins play a central role. The breast cancer susceptibility protein Brca2 and the RecQ helicase BLM (Bloom syndrome mutated) are tumor suppressors that maintain genome integrity, at least in part, through HR.

## Genes
pnp (GFK82_00342): Polyribonucleotide nucleotidyltransferase [K00962; EC 2.7.7.8]
dnaB (GFK82_00743): Replicative DNA helicase [K02314; EC 5.6.2.3]
dnaG (GFK82_00577): DNA primase [K02316; EC 2.7.7.101]
polA (GFK82_00384): DNA polymerase I [K02335; EC 2.7.7.7]
dnaE (GFK82_00696): DNA polymerase III subunit alpha [K02337; EC 2.7.7.7]
dnaN (GFK82_00221): Beta sliding clamp [K02338; EC 2.7.7.7]
holA (GFK82_00504): DNA polymerase III subunit delta [K02340; EC 2.7.7.7]
holB (GFK82_00445): DNA polymerase III subunit delta' [K02341; EC 2.7.7.7]
dnaQ (GFK82_00813): DNA polymerase III subunit epsilon [K02342; EC 2.7.7.7]
dnaX (GFK82_00153): DNA polymerase III subunit tau [K02343; EC 2.7.7.7]
ssb (GFK82_00262): single-strand DNA-binding protein [K03111]
recD (GFK82_00448): RecBCD enzyme subunit RecD [K03581; EC 3.1.11.5]
recB (GFK82_00449): RecBCD enzyme subunit RecB [K03582; EC 3.1.11.5]
recC (GFK82_00374): RecBCD enzyme subunit RecC [K03583; EC 3.1.11.5]
uvrD (GFK82_00618): DNA helicase II [K03657; EC 5.6.2.4]
priA (GFK82_00641): Primosomal protein N' [K04066; EC 5.6.2.4]
